# Nucleotide metabolism > deoxynucleotides > biosynthesis > ribonucleoside-diphosphate reductase heterodimer

Organism: Magnolia biondii
Source: MapMan bin assignment (PLAZA 5.0)

Nucleotide metabolism > deoxynucleotides > biosynthesis > ribonucleoside-diphosphate reductase heterodimer > large subunit (1):
- MBI06_g24638_MAGBIO

Nucleotide metabolism > deoxynucleotides > biosynthesis > ribonucleoside-diphosphate reductase heterodimer > small subunit (4):
- MBI07_g16950_MAGBIO
- MBI11_g05328_MAGBIO
- MBI11_g44423_MAGBIO
- MBI17_g11993_MAGBIO

Identifier: 6.3.1.1
Parent bin: Nucleotide metabolism > deoxynucleotides > biosynthesis
Child terms with annotated genes: Nucleotide metabolism > deoxynucleotides > biosynthesis > ribonucleoside-diphosphate reductase heterodimer > large subunit (1); Nucleotide metabolism > deoxynucleotides > biosynthesis > ribonucleoside-diphosphate reductase heterodimer > small subunit (4)
